Pathway: Nitrotoluene degradation - Methanobacterium ferruginis
KEGG pathway mfeg00633
Organism: Methanobacterium ferruginis (Prokaryotes > Archaea > Methanobacteriota > Methanobacterium)
Derived from the reference map by orthology, which does not show that the pathway is active here.
Class: Metabolism > Xenobiotics biodegradation and metabolism

Reactions
- 2,4-Diamino-6-nitrotoluene <=> 2,4-Diamino-6-hydroxylaminotoluene (R08034, EC 1.2.7.1). Catalysed by pyruvate ferredoxin oxidoreductase alpha subunit: porA (GCM10025860_00700); pyruvate ferredoxin oxidoreductase beta subunit: GCM10025860_00710; pyruvate ferredoxin oxidoreductase delta subunit: GCM10025860_00690; pyruvate ferredoxin oxidoreductase gamma subunit: GCM10025860_00680; anaerobic carbon-monoxide dehydrogenase iron sulfur subunit: GCM10025860_00720, GCM10025860_00730.

Compounds on the reference map, across all species
4-Cresol; (S)-Methylmalonate semialdehyde; 2,4-Dinitrotoluene; 2,4-Diaminotoluene; Trinitrotoluene; 4-Hydroxylamino-2,6-dinitrotoluene; 2-Hydroxylamino-4,6-dinitrotoluene; 4-Amino-2,6-dinitrotoluene; 2-Amino-4,6-dinitrotoluene; 2,4-Diamino-6-nitrotoluene; 2,6-Diamino-4-nitrotoluene; 2-Amino-4-nitrotoluene; 2,4-Diamino-6-hydroxylaminotoluene; 2,4,6-Triaminotoluene; 2,4,6-Trihydroxytoluene; 2,4-Dihydroxylamino-6-nitrotoluene; 4-Amino-2-hydroxylamino-6-nitrotoluene; 4,4',6,6'-Tetranitro-2,2'-azoxytoluene; 2,4',6,6'-Tetranitro-2',4-azoxytoluene; 2,2',6,6'-Tetranitro-4,4'-azoxytoluene; 2-Amino-5-hydroxyl-4-hydroxylamino-6-nitrotoluene; 4-Acetamido-2-amino-6-nitrotoluene; 4-Methyl-5-nitrocatechol; 2-Hydroxy-5-methylquinone; 2,4,5-Trihydroxytoluene; cis,cis-2,4-Dihydroxy-5-methyl-6-oxo-2,4-hexadienoate; 4-Amino-2-nitrotoluene

Related pathways
- Valine, leucine and isoleucine degradation
